2126346.6 (emmamglass/ProbioticsAndWomensHealth): Sesquiterpenoid and triterpenoid biosynthesis
Organism: Peterkaempfera bronchialis
6 reactions and 5 genes.
The model file names no subsystems; reactions are grouped by the subsystem or pathway that their identifiers have in BiGG, VMH, KEGG or MetaCyc, so a group may be only a fragment of its pathway.
Identifiers like ava:Ava_1982 are KEGG genes, often of other species, which seem to stand in for this genome's matching genes.

1. (2E,6E)-farnesyl-diphosphate diphosphate-lyase (cyclizing, 5-epi-alpha-selinene-forming), EC 4.2.3.90
   Farnesyldiphosphate → (2R,4aR,8aS)-1,2,3,4,4a,5,6,8a-Octahydro-4a,8-dimethyl-2-(1-methylethenyl)naphthalene + PPi + H+  (cytosol)
   Genes: ava:Ava_1982

2. squalene mutase (cyclizing), EC 4.2.1.129
   Supraene + H2O → 22-Hopanol  (cytosol)
   Genes: kau:B6264_00545 or plh:VT85_20580 or sbh:SBI_00220

3. squalene mutase (cyclizing), EC 5.4.99.17
   Supraene → Diploptene  (cytosol)
   Genes: kau:B6264_00545 or plh:VT85_20580 or sbh:SBI_00220

4. 2-Trans,6-Trans-Farnesyl-Diphosphate Diphosphate-Lyase [(1E,4S,5E,7R)-Germacra-1(10),5-Dien-11-Ol-Forming], EC 4.2.3.22
   H2O + Farnesyldiphosphate → Germacradienol + PPi + H+  (cytosol)
   Genes: stri:C7M71_007765

5. Germacradienol Geosmin-Lyase (Acetone Forming), EC 4.1.99.16
   Germacradienol + H2O ⇌ Geosmin + Acetone  (cytosol)
   Genes: stri:C7M71_007765

6. 2-Trans,6-Trans-Farnesyl-Diphosphate Diphosphate-Lyase [(-)-Germacrene D-Forming], EC 4.2.3.75
   Farnesyldiphosphate → (-)-Germacrene D + PPi + H+  (cytosol)
   Genes: stri:C7M71_007765